Trehalose biosynthesis in Plantibacter flavus

Class: Glycan biosynthesis. Proteins placed by automatic annotation (unreviewed entries).

Member: alpha,alpha-trehalose-phosphate synthase (UDP-forming) (EC 2.4.1.15). Genes: EDD42_1473 (A0A3N2C1N8)
  D-glucose 6-phosphate + UDP-alpha-D-glucose = alpha,alpha-trehalose 6-phosphate + UDP + H(+) [RHEA:18889]
Member: trehalose-phosphatase (EC 3.1.3.12). Genes: EDD42_1474 (A0A3N2C293)
  alpha,alpha-trehalose 6-phosphate + H2O = alpha,alpha-trehalose + phosphate [RHEA:23420]
Other members. Genes: EDD42_2997 (A0A3N2C5V2)
